Pathway: Cationic antimicrobial peptide (CAMP) resistance - Actinoplanes ianthinogenes
KEGG pathway aih01503
Organism: Actinoplanes ianthinogenes (Prokaryotes > Bacteria > Actinomycetota > Actinoplanes)
Derived from the reference map by orthology, which does not show that the pathway is active here.
Class: Human Diseases > Drug resistance: antimicrobial

## Genes
* amiA (Aiant_42680): N-acetylmuramoyl-L-alanine amidase [K01448; EC 3.5.1.28]
* Aiant_41610: peptidyl-prolyl cis-trans isomerase [K03767; EC 5.2.1.8]
